KBase model GCF_000340795.1: Folate biosynthesis
Organism: Candidatus Kinetoplastidibacterium desouzai TCC079E
13 reactions and 5 genes.
The model file names no subsystems; reactions are grouped by the subsystem or pathway that their identifiers have in BiGG, VMH, KEGG or MetaCyc, so a group may be only a fragment of its pathway.

1. chorismate:L-glutamine aminotransferase (rxn01257_c0), EC 2.6.1.85
   L-Glutamine + Chorismate ⇌ L-Glutamate + ADC  (cytosol)
   Genes: CDSE_RS00210 or CDSE_RS00210
   KEGG R01716

2. 7,8-dihydropteroate:L-glutamate ligase (ADP-forming) (rxn01603_c0), EC 6.3.2.12, 6.3.2.17
   ATP + L-Glutamate + Dihydropteroate → ADP + Phosphate + H+ + Dihydrofolate  (cytosol)
   Genes: CDSE_RS01680
   KEGG R02237

3. Tetrahydrofolate:L-glutamate gamma-ligase (ADP-forming) (rxn00689_c0), EC 6.3.2.17
   ATP + L-Glutamate + Tetrahydrofolate → ADP + Phosphate + H+ + THF-L-glutamate  (cytosol)
   Genes: CDSE_RS01680
   KEGG R00942

4. 4-amino-4-deoxychorismate pyruvate-lyase (rxn03841_c0), EC 4.1.3.38
   ADC → Pyruvate + H+ + ABEE  (cytosol)
   KEGG R05553

5. 2-amino-4-hydroxy-6-hydroxymethyl-7,8-dihydropteridine-diphosphate:4-aminobenzoate 2-amino-4-hydroxydihydropteridine-6-methenyltransferase (rxn02201_c0), EC 2.5.1.15
   ABEE + 2-Amino-4-hydroxy-6-hydroxymethyl-7-8-dihydropteridinediphosphate → PPi + H+ + Dihydropteroate  (cytosol)
   Genes: CDSE_RS00760
   KEGG R03067

6. 2-amino-4-hydroxy-6-hydroxymethyl-7,8-dihydropteridine:4-aminobenzoate 2-amino-4-hydroxydihydropteridine-6-methenyltransferase (rxn02200_c0), EC 2.5.1.15
   ABEE + 6-hydroxymethyl dihydropterin ⇌ H2O + Dihydropteroate  (cytosol)
   Genes: CDSE_RS00760
   KEGG R03066

7. GTP 8,9-hydrolase (rxn00302_c0), EC 3.5.4.16
   H2O + GTP → Formamidopyrimidine nucleoside triphosphate  (cytosol)
   Genes: CDSE_RS02000
   KEGG R00428

8. formamidopyrimidine nucleoside triphosphate amidohydrolase (rxn03419_c0), EC 3.5.4.16
   H2O + Formamidopyrimidine nucleoside triphosphate ⇌ Formate + H+ + 2,5-Diaminopyrimidine nucleoside triphosphate  (cytosol)
   Genes: CDSE_RS02000
   KEGG R05046

9. 2,5-Diaminopyrimidine nucleoside triphosphate mutase (rxn03421_c0), EC 3.5.4.16
   2,5-Diaminopyrimidine nucleoside triphosphate ⇌ 2,5-Diamino-6-(5'-triphosphoryl-3',4'-trihydroxy-2'-oxopentyl)- amino-4-oxopyrimidine  (cytosol)
   Genes: CDSE_RS02000
   KEGG R05048

10. 2-Amino-4-hydroxy-6-(erythro-1,2,3-trihydroxypropyl) dihydropteridine triphosphate hydrolase (rxn03174_c0), EC 3.5.4.16
   2,5-Diamino-6-(5'-triphosphoryl-3',4'-trihydroxy-2'-oxopentyl)- amino-4-oxopyrimidine → H2O + 7,8-Dihydroneopterin 3'-triphosphate  (cytosol)
   Genes: CDSE_RS02000
   KEGG R04639

11. 2-Amino-4-hydroxy-6-(erythro-1,2,3-trihydroxypropyl) dihydropteridine triphosphate phosphohydrolase (alkaline optimum) (rxn03167_c0), EC 3.1.3.1
   3 H2O + 7,8-Dihydroneopterin 3'-triphosphate → 3 Phosphate + 3 H+ + Dihydroneopterin  (cytosol)
   KEGG R04620

12. 2-amino-4-hydroxy-6-(D-erythro-1,2,3-trihydroxypropyl)-7,8-dihydropteridine glycolaldehyde-lyase (rxn02504_c0), EC 4.1.2.25
   Dihydroneopterin → Glycolaldehyde + 6-hydroxymethyl dihydropterin  (cytosol)
   KEGG R03504

13. ATP:2-amino-4-hydroxy-6-hydroxymethyl-7,8-dihydropteridine 6'-pyrophosphotransferase (rxn02503_c0), EC 2.7.6.3
   ATP + 6-hydroxymethyl dihydropterin ⇌ AMP + H+ + 2-Amino-4-hydroxy-6-hydroxymethyl-7-8-dihydropteridinediphosphate  (cytosol)
   Genes: CDSE_RS02945
   KEGG R03503

Genes: CDSE_RS00760, CDSE_RS02000, CDSE_RS02945, CDSE_RS00210, CDSE_RS01680